EMBL GEMs Desulfotomaculum putei DSM 12395: 4 hydroxyphenylacetate catabolism
Organism: Desulfotomaculum putei DSM 12395
3 reactions and 2 genes.
The model file names no subsystems; reactions are grouped by the subsystem or pathway that their identifiers have in BiGG, VMH, KEGG or MetaCyc, so a group may be only a fragment of its pathway.

1. 4 hydroxyphenylacetate 3 monooxygenase FADH2 (4HOXPACMOF), EC 1.14.14.9
   Flavin adenine dinucleotide reduced + O2 + 4-Hydroxyphenylacetate → Flavin adenine dinucleotide oxidized + H2O + 3-4-Dihydroxyphenylacetate  (cytosol)

2. 3 4 dihydroxyphenylacetate 2 3 dioxygenase (DHPDO), EC 1.13.11.15
   O2 + 3-4-Dihydroxyphenylacetate → H+ + 2-Hydroxy-5-carboxymethylmuconate-Semialdehyde  (cytosol)
   Genes: WP_073237153.1

3. 4 carboxy 2 hydroxymuconate 6 semialdehyde dehydrogenase (CMCMSAD), EC 1.2.1.60
   H2O + Nicotinamide adenine dinucleotide + 2-Hydroxy-5-carboxymethylmuconate-Semialdehyde → 2 H+ + Nicotinamide adenine dinucleotide - reduced + 5-Carboxymethyl-2-hydroxymuconate  (cytosol)
   Genes: WP_073238220.1

Genes: WP_073238220.1, WP_073237153.1